Malonyl-CoA biosynthesis in Allobosea psychrotolerans

Class: Lipid metabolism. Proteins placed by automatic annotation (unreviewed entries).

Sub-pathway: malonyl-CoA from acetyl-CoA
Step 1 of 1: biotin carboxylase (EC 6.3.4.14). Genes: CYD53_10227 (A0A2S4MK52)
  N(6)-biotinyl-L-lysyl-[protein] + hydrogencarbonate + ATP = N(6)-carboxybiotinyl-L-lysyl-[protein] + ADP + phosphate + H(+) [RHEA:13501]
Step 1 of 1: acetyl-CoA carboxytransferase (EC 2.1.3.15). Genes: accD (CYD53_12613, A0A2S4LUV0), accA (CYD53_12224, A0A2S4LWF6)
  N(6)-carboxybiotinyl-L-lysyl-[protein] + acetyl-CoA = N(6)-biotinyl-L-lysyl-[protein] + malonyl-CoA [RHEA:54728]
